Fructose and mannose metabolism in Thalassiosira pseudonana CCMP1335
Subsystem of Path2Models BMID000000140726, a genome-scale metabolic model of Thalassiosira pseudonana CCMP1335. It holds 13 reactions and 16 genes.
The model assigns no subsystems; reactions are grouped by the KEGG pathway of their KEGG reaction, so a group may be only a fragment of its pathway. Arrows are two-way because the pipeline did not curate directions.

1. D-fructose-1,6-bisphosphate D-glyceraldehyde-3-phosphate-lyase (glycerone-phosphate-forming), EC 4.1.2.13
   D-fructofuranose 1,6-bisphosphate(4-) <=> D-glyceraldehyde 3-phosphate + glycerone phosphate  (intracellular)
   Genes: ALDO4 or ALDO2 or THAPSDRAFT_270288

2. D-glyceraldehyde-3-phosphate aldose-ketose-isomerase, EC 5.3.1.1
   glycerone phosphate <=> D-glyceraldehyde 3-phosphate  (intracellular)
   Genes: TPI2

3. D-Fructose 1-phosphate D-glyceraldehyde-3-phosphate-lyase, EC 4.1.2.13
   D-glyceraldehyde + glycerone phosphate <=> D-fructofuranose 1-phosphate(2-)  (intracellular)
   Genes: ALDO4 or ALDO2 or THAPSDRAFT_270288

4. ATP:D-fructose-6-phosphate 1-phosphotransferase, EC 2.7.1.11
   H(+) + D-fructofuranose 1,6-bisphosphate(4-) + ADP <=> ATP + beta-D-fructofuranose 6-phosphate(2-)  (intracellular)
   Genes: PFK1 or THAPSDRAFT_256250 or THAPSDRAFT_5601 or THAPS_25437

5. D-Fructose-1,6-bisphosphate 1-phosphohydrolase, EC 3.1.3.11
   H2O + D-fructofuranose 1,6-bisphosphate(4-) <=> beta-D-fructofuranose 6-phosphate(2-) + phosphate  (intracellular)
   Genes: THAPSDRAFT_256250 or THAPSDRAFT_5601 or THAPS_25437 or PFK1

6. ATP:D-fructose 6-phosphotransferase, EC 2.7.1.1, 2.7.1.4
   H(+) + ADP + beta-D-fructofuranose 6-phosphate(2-) <=> beta-D-fructofuranose + ATP  (intracellular)
   Genes: THAPSDRAFT_263374

7. beta-D-fructose-2,6-bisphosphate 2-phosphohydrolase, EC 3.1.3.25, 3.1.3.46
   H2O + beta-D-fructofuranose 2,6-bisphosphate(4-) <=> beta-D-fructofuranose 6-phosphate(2-) + phosphate  (intracellular)
   Genes: PF2K1

8. D-mannose-6-phosphate aldose-ketose-isomerase, EC 5.3.1.8
   beta-D-fructofuranose 6-phosphate(2-) <=> D-mannopyranose 6-phosphate(2-)  (intracellular)
   Genes: THAPSDRAFT_9679

9. D-mannose 6-phosphate 1,6-phosphomutase, EC 5.4.2.8
   alpha-D-mannose 1-phosphate(2-) <=> D-mannopyranose 6-phosphate(2-)  (intracellular)
   Genes: PMM1

10. diphosphate:D-fructose-6-phosphate 1-phosphotransferase, EC 2.7.1.90
   H(+) + D-fructofuranose 1,6-bisphosphate(4-) + phosphate <=> diphosphate(3-) + beta-D-fructofuranose 6-phosphate(2-)  (intracellular)
   Genes: PFK2

11. GDP-L-fucose:NADP+ 4-oxidoreductase (3,5-epimerizing), EC 1.1.1.271
   H(+) + GDP-4-dehydro-6-deoxy-alpha-D-mannose(2-) + NADPH <=> GDP-beta-L-fucose(2-) + NADP(+)  (intracellular)
   Genes: GFS1

12. GDP-mannose 4,6-hydro-lyase (GDP-4-dehydro-6-deoxy-D-mannose-forming), EC 4.2.1.47
   H2O + GDP-4-dehydro-6-deoxy-alpha-D-mannose(2-) <=> GDP-alpha-D-mannose  (intracellular)
   Genes: GMD1

13. ATP:6-deoxy-L-galactose 1-phosphotransferase, EC 2.7.1.52
   H(+) + beta-L-fucose 1-phosphate(2-) + ADP <=> ATP + L-fucose  (intracellular)
   Genes: THAPSDRAFT_11189